Organism: Solanum tuberosum
Source: MapMan bin assignment (PLAZA 5.0)

Nitrilase (1):
LOC102595618

MapMan bin: Clade-specific metabolism > Brassicaceae > glucosinolate degradation
Identifier: 30.1.2
Parent bin: Clade-specific metabolism > Brassicaceae
Child terms with annotated genes: Clade-specific metabolism > Brassicaceae > glucosinolate degradation > nitrilase (1)
